A KEGG organism pathway
Organism: Lacticaseibacillus rhamnosus GG (Prokaryotes > Bacteria > Bacilli > Lacticaseibacillus)
Genes are placed on KEGG's reference pathway by orthology. The organism may not use every step.

Reactions
- Nicotinate D-ribonucleotide <=> Deamino-NAD+. ATP + Nicotinate D-ribonucleotide <=> Diphosphate + Deamino-NAD+ (R03005, EC 2.7.7.18). Catalysed by nicotinate-nucleotide adenylyltransferase: LRHM_1672.
- Deamino-NAD+ => NAD+. ATP + Deamino-NAD+ + Ammonia <=> AMP + Diphosphate + NAD+ (R00189, EC 6.3.1.5). Catalysed by NAD+ synthase: LRHM_1790.
- Succinate semialdehyde => Succinate. Succinate semialdehyde + NAD+ + H2O <=> Succinate + NADH + H+ (R00713, EC 1.2.1.16). Catalysed by succinate-semialdehyde dehydrogenase / glutarate-semialdehyde dehydrogenase: LRHM_2197.
- Succinate semialdehyde => Succinate. Succinate semialdehyde + NADP+ + H2O <=> Succinate + NADPH + H+ (R00714, EC 1.2.1.16, 1.2.1.79). Catalysed by succinate-semialdehyde dehydrogenase / glutarate-semialdehyde dehydrogenase: LRHM_2197.
- Nicotinate D-ribonucleotide <=> Nicotinate. Nicotinate D-ribonucleotide + Diphosphate + ADP + Orthophosphate <=> Nicotinate + 5-Phospho-alpha-D-ribose 1-diphosphate + ATP + H2O + H+ (R01724, EC 6.3.4.21). Catalysed by nicotinate phosphoribosyltransferase: LRHM_1792, LRHM_2659.
- Nicotinate D-ribonucleoside <=> Nicotinate. Nicotinate D-ribonucleoside + Orthophosphate <=> Nicotinate + alpha-D-Ribose 1-phosphate + H+ (R02295, EC 2.4.2.1). Catalysed by purine-nucleoside phosphorylase: LRHM_0310.
- Deamino-NAD+ => Nicotinate D-ribonucleotide. Deamino-NAD+ + H2O <=> AMP + Nicotinate D-ribonucleotide (R03004, EC 3.6.1.22). Catalysed by NAD+ diphosphatase: LRHM_0605.
- NAD+ => Nicotinamide D-ribonucleotide. NAD+ + H2O <=> AMP + Nicotinamide D-ribonucleotide (R00103, EC 3.6.1.22). Catalysed by NAD+ diphosphatase: LRHM_0605.
- Nicotinamide D-ribonucleotide <=> NAD+. ATP + Nicotinamide D-ribonucleotide <=> Diphosphate + NAD+ (R00137, EC 2.7.7.18). Catalysed by nicotinate-nucleotide adenylyltransferase: LRHM_1672.
- NAD+ => NADP+. ATP + NAD+ <=> ADP + NADP+ (R00104, EC 2.7.1.23). Catalysed by NAD+ kinase: LRHM_0824.
- NAD+ => Nicotinamide. NAD+ + Histone N6-acetyl-L-lysine + H2O <=> Nicotinamide + Histone-L-lysine + O-Acetyl-ADP-ribose + H+ (R10633, EC 2.3.1.286). Catalysed by NAD-dependent protein deacetylase/lipoamidase: LRHM_1291, LRHM_1687, LRHM_2489.
- NAD+ => Nicotinamide. NAD+ + Protein N6-acetyl-L-lysine + H2O <=> Nicotinamide + Protein lysine + O-Acetyl-ADP-ribose + H+ (R10634, EC 2.3.1.286). Catalysed by NAD-dependent protein deacetylase/lipoamidase: LRHM_1291, LRHM_1687, LRHM_2489.
- Nicotinamide-beta-riboside <=> Nicotinamide. Nicotinamide-beta-riboside + Orthophosphate <=> Nicotinamide + alpha-D-Ribose 1-phosphate (R02294, EC 2.4.2.1). Catalysed by purine-nucleoside phosphorylase: LRHM_0310.

The pathway described above: Nicotinate and nicotinamide metabolism - Lacticaseibacillus rhamnosus GG
KEGG pathway lrg00760
Class: Metabolism > Metabolism of cofactors and vitamins
